Carbohydrate-active enzymes of one genome, by CAZy family (locus or protein name [GenBank protein]).
Glycoside Hydrolases (GH) in 46 proteins; GlycosylTransferases (GT) in 74 proteins; Polysaccharide Lyases (PL) in 4 proteins; Carbohydrate Esterases (CE) in 6 proteins; Carbohydrate-Binding Modules (CBM) in 12 proteins

GH2 (1): WS87_21100 [AOJ89201.1]
GH3 (2): WS87_21025 [AOJ90437.1]; WS87_11865 [AOJ87323.1]
GH8 (1): WS87_10645 [AOJ87101.1]
GH13 (2): WS87_28615 [AOJ90741.1]; WS87_28640 [AOJ91361.1]
GH15 (2): WS87_28760 [AOJ91364.1]; WS87_05630 [AOJ86183.1]
GH18+CBM5+CBM5 (1): WS87_09210 [AOJ86839.1]
GH20 (1): WS87_15065 [AOJ87896.1]
GH23 (4): WS87_05130 [AOJ86093.1]; WS87_16090 [AOJ88079.1]; WS87_25550 [AOJ90003.1]; WS87_31335 [AOJ91218.1]
GH23+CBM50+CBM50 (1): WS87_11185 [AOJ87197.1]
GH24 (1): WS87_24505 [AOJ89809.1]
GH28 (2): WS87_00875 [AOJ85321.1]; WS87_00475 [AOJ85264.1]
GH31 (1): WS87_20800 [AOJ89148.1]
GH32 (1): WS87_21395 [AOJ89255.1]
GH37 (1): WS87_24400 (TreA) [AOJ89791.1]
GH42 (1): WS87_27350 [AOJ90326.1]
GH68 (1): WS87_21400 [AOJ89256.1]
GH73 (1): WS87_16000 (FlgJ) [AOJ88062.1]
GH77 (1): WS87_28620 [AOJ90742.1]
GH79 (1): WS87_22675 [AOJ89488.1]
GH87 (2): WS87_12735 (fragment) [AOJ88362.1]; WS87_21080 [AOJ89198.1]
GH92 (1): WS87_20015 [AOJ89008.1]
GH102 (1): WS87_03125 [AOJ88242.1]
GH103 (1): WS87_12280 [AOJ87400.1]
GH171 (1): WS87_29330 [AOJ91375.1]
GH176 (1): WS87_24745 [AOJ89852.1]
GHnc (7): WS87_01260 [AOJ85403.1]; WS87_29870 [AOJ91387.1]; WS87_00090 [AOJ85199.1]; WS87_10725 [AOJ87115.1]; WS87_00080 [AOJ85330.1]; WS87_24295 [AOJ89774.1]; WS87_07875 [AOJ86587.1]
GHnc+GH13 (1): WS87_28645 [AOJ90746.1]
GT1 (2): WS87_25400 [AOJ89974.1]; WS87_18775 [AOJ90394.1]
GT2 (20): WS87_21075 [AOJ89197.1]; WS87_20955 [AOJ89177.1]; WS87_00185 [AOJ85216.1]; WS87_04895 [AOJ86050.1]; WS87_19250 [AOJ88875.1]; WS87_20180 [AOJ89036.1]; WS87_18855 [AOJ90395.1]; WS87_25390 [AOJ89972.1]; WS87_05705 [AOJ86198.1]; WS87_28395 [AOJ90704.1]; WS87_04330 [AOJ88260.1]; WS87_30475 [AOJ91069.1]; WS87_00205 [AOJ85220.1]; WS87_20520 [AOJ89096.1]; WS87_28370 [AOJ90700.1]; WS87_10620 [AOJ88335.1]; WS87_05700 [AOJ86197.1]; WS87_08045 [AOJ86621.1]; WS87_27055 [AOJ90270.1]; WS87_14750 [AOJ87840.1]
GT4 (16): WS87_07915 [AOJ86595.1]; WS87_28415 [AOJ90708.1]; WS87_04795 [AOJ86032.1]; WS87_19265 [AOJ88878.1]; WS87_01745 [AOJ85487.1]; WS87_11740 [AOJ87302.1]; WS87_04825 [AOJ86038.1]; WS87_28380 [AOJ90702.1]; WS87_05900 [AOJ86235.1]; WS87_21070 [AOJ89196.1]; WS87_21065 [AOJ89195.1]; WS87_04860 [AOJ86044.1]; WS87_04890 [AOJ86049.1]; WS87_19270 [AOJ88879.1]; WS87_04820 [AOJ86037.1]; WS87_04320 [AOJ88259.1]
GT4+GT4 (1): WS87_19910 [AOJ88990.1]
GT4+GT4+GT2 (1): WS87_04290 [AOJ85943.1]
GT9 (7): WS87_28375 [AOJ90701.1]; WS87_28360 [AOJ91353.1]; WS87_05305 [AOJ86125.1]; WS87_04910 [AOJ86053.1]; WS87_14170 [AOJ87734.1]; WS87_05685 [AOJ86194.1]; WS87_05690 [AOJ86195.1]
GT19 (1): WS87_07355 [AOJ86489.1]
GT20 (3): WS87_22320 [AOJ89419.1]; WS87_11750 [AOJ87304.1]; WS87_12775 [AOJ87485.1]
GT21 (2): WS87_25630 [AOJ90017.1]; WS87_11690 [AOJ87292.1]
GT28 (1): WS87_03250 [AOJ85751.1]
GT30 (1): WS87_04920 [AOJ86055.1]
GT41 (4): WS87_31315 [AOJ91214.1]; WS87_01690 [AOJ85476.1]; WS87_01695 [AOJ85477.1]; WS87_01685 [AOJ88224.1]
GT51 (7): WS87_21730 [AOJ89317.1]; WS87_02455 [AOJ85610.1]; WS87_07590 [AOJ86535.1]; WS87_23185 [AOJ89579.1]; WS87_03510 [AOJ85800.1]; WS87_25945 [AOJ90069.1]; WS87_26575 [AOJ90184.1]
GT83 (1): WS87_08060 [AOJ86624.1]
GT104 (1): WS87_11850 [AOJ87320.1]
GT119 (2): WS87_03245 [AOJ85750.1]; WS87_16485 [AOJ88157.1]
GT121 (1): WS87_05695 [AOJ86196.1]
GTnc (2): WS87_04815 [AOJ86036.1]; WS87_19255 [AOJ88876.1]
PL5 (1): WS87_30310 [AOJ91036.1]
PL22 (1): WS87_00430 [AOJ85257.1]
PL42 (2): WS87_04285 [AOJ85942.1]; WS87_04295 [AOJ85944.1]
CE4 (2): WS87_14795 [AOJ87848.1]; WS87_07515 [AOJ86520.1]
CE4+GH153 (1): WS87_20525 [AOJ89097.1]
CE9 (1): WS87_15085 [AOJ87900.1]
CE11 (2): WS87_04350 [AOJ85951.1]; WS87_03285 [AOJ88244.1]
CBM32 (1): WS87_25360 [AOJ89966.1]
CBM48+GH13 (3): WS87_28635 [AOJ90745.1]; WS87_28630 [AOJ90744.1]; WS87_28625 [AOJ90743.1]
CBM50 (6): WS87_11040 [AOJ87171.1]; WS87_19575 [AOJ88932.1]; WS87_23365 [AOJ89609.1]; WS87_07940 [AOJ86600.1]; WS87_08235 [AOJ86659.1]; WS87_23065 [AOJ89556.1]

Together, these records describe Burkholderia sp. MSMB0856.